Citrate cycle (TCA cycle) - Frankia alni
KEGG pathway fal00020
Organism: Frankia alni (Prokaryotes > Bacteria > Actinomycetota > Frankia)
Projected from a reference pathway through KEGG orthologs, so not all of it need apply to this organism.
Class: Metabolism > Carbohydrate metabolism

The citrate cycle (TCA cycle, Krebs cycle) is an important aerobic pathway for the final steps of the oxidation of carbohydrates and fatty acids. The cycle starts with acetyl-CoA, the activated form of acetate, derived from glycolysis and pyruvate oxidation for carbohydrates and from beta oxidation of fatty acids. The two-carbon acetyl group in acetyl-CoA is transferred to the four-carbon compound of oxaloacetate to form the six-carbon compound of citrate. In a series of reactions two carbons in citrate are oxidized to CO2 and the reaction pathway supplies NADH for use in the oxidative phosphorylation and other metabolic processes. The pathway also supplies important precursor metabolites including 2-oxoglutarate. At the end of the cycle the remaining four-carbon part is transformed back to oxaloacetate. According to the genome sequence data, many organisms seem to lack genes for the full cycle, but contain genes for specific segments.

## Citrate cycle (TCA cycle, Krebs cycle) (module M00009, complete in this genome)
(1) Acetyl-CoA + Oxaloacetate <=> Citrate. Citrate + CoA <=> Acetyl-CoA + H2O + Oxaloacetate (R00351, EC 2.3.3.1). Catalysed by citrate synthase: FRAAL0109, gltA (FRAAL0111), citA1 (FRAAL2379), FRAAL2380.
(2) Citrate <=> Isocitrate. Citrate <=> cis-Aconitate + H2O (R01325, EC 4.2.1.3). Catalysed by aconitate hydratase: acnA (FRAAL2064); aconitate hydratase 2 / 2-methylisocitrate dehydratase: FRAAL3285. Then: Isocitrate <=> cis-Aconitate + H2O (R01900, EC 4.2.1.3). Catalysed by aconitate hydratase: acnA; aconitate hydratase 2 / 2-methylisocitrate dehydratase: FRAAL3285. Alternatively: Citrate <=> Isocitrate (R01324, EC 4.2.1.3). Catalysed by aconitate hydratase: acnA; aconitate hydratase 2 / 2-methylisocitrate dehydratase: FRAAL3285.
(3) Isocitrate => 2-Oxoglutarate. Isocitrate + NADP+ <=> Oxalosuccinate + NADPH + H+ (R01899, EC 1.1.1.42). Catalysed by isocitrate dehydrogenase: icd (FRAAL3297). Then: Oxalosuccinate <=> 2-Oxoglutarate + CO2 (R00268, EC 1.1.1.42). Catalysed by isocitrate dehydrogenase: icd. Alternatively: Isocitrate + NADP+ <=> 2-Oxoglutarate + CO2 + NADPH + H+ (R00267, EC 1.1.1.42). Catalysed by isocitrate dehydrogenase: icd.
(4) 2-Oxoglutarate + Enzyme N6-(lipoyl)lysine => [Dihydrolipoyllysine-residue succinyltransferase] S-succinyldihydrolipoyllysine. 2-Oxoglutarate + Thiamin diphosphate <=> 3-Carboxy-1-hydroxypropyl-ThPP + CO2 (R00621, EC 1.2.4.2). Catalysed by multifunctional 2-oxoglutarate metabolism enzyme: sucA (FRAAL5981). Then: 3-Carboxy-1-hydroxypropyl-ThPP + Enzyme N6-(lipoyl)lysine <=> [Dihydrolipoyllysine-residue succinyltransferase] S-succinyldihydrolipoyllysine + Thiamin diphosphate (R03316, EC 1.2.4.2). Catalysed by multifunctional 2-oxoglutarate metabolism enzyme: sucA. Alternatively: 2-Oxoglutarate + Enzyme N6-(lipoyl)lysine <=> [Dihydrolipoyllysine-residue succinyltransferase] S-succinyldihydrolipoyllysine + CO2 (R01700, EC 1.2.4.2). Catalysed by multifunctional 2-oxoglutarate metabolism enzyme: sucA.
(5) [Dihydrolipoyllysine-residue succinyltransferase] S-succinyldihydrolipoyllysine <=> Succinyl-CoA + Enzyme N6-(dihydrolipoyl)lysine. Succinyl-CoA + Enzyme N6-(dihydrolipoyl)lysine <=> CoA + [Dihydrolipoyllysine-residue succinyltransferase] S-succinyldihydrolipoyllysine (R02570, EC 2.3.1.61). Catalysed by multifunctional 2-oxoglutarate metabolism enzyme: sucA.
(6) Enzyme N6-(dihydrolipoyl)lysine <=> Enzyme N6-(lipoyl)lysine. Enzyme N6-(dihydrolipoyl)lysine + NAD+ <=> Enzyme N6-(lipoyl)lysine + NADH + H+ (R07618, EC 1.8.1.4). Catalysed by dihydrolipoyl dehydrogenase: lpd (FRAAL3607), lpdA (FRAAL5151).
* Alternative to steps 4-5: 2-Oxoglutarate <=> Succinyl-CoA. 2 Reduced ferredoxin + Succinyl-CoA + CO2 + 2 H+ <=> 2 Oxidized ferredoxin + 2-Oxoglutarate + CoA (R01197, EC 1.2.7.11, 1.2.7.3). Catalysed by 2-oxoglutarate/2-oxoacid ferredoxin oxidoreductase subunit alpha: FRAAL1051, FRAAL6799; 2-oxoglutarate/2-oxoacid ferredoxin oxidoreductase subunit beta: FRAAL1050, FRAAL6798.
(7) Succinyl-CoA <=> Succinate. ATP + Succinate + CoA <=> ADP + Orthophosphate + Succinyl-CoA (R00405, EC 6.2.1.5). Catalysed by succinyl-CoA synthetase alpha subunit: sucD (FRAAL1157); succinyl-CoA synthetase beta subunit: sucC (FRAAL1156).
(8) Succinate <=> Fumarate. Quinone + Succinate <=> Hydroquinone + Fumarate (R02164, EC 1.3.5.1). Catalysed by succinate dehydrogenase flavoprotein subunit: sdhA (FRAAL1188), sdhA (FRAAL5654); succinate dehydrogenase iron-sulfur subunit: sdhB (FRAAL1187), sdhB (FRAAL5655); succinate dehydrogenase cytochrome b subunit: sdhC (FRAAL1190), sdhC (FRAAL5653); succinate dehydrogenase membrane anchor subunit: sdhD (FRAAL1189).
(9) Fumarate <=> (S)-Malate. (S)-Malate <=> Fumarate + H2O (R01082, EC 4.2.1.2). Catalysed by fumarate hydratase, class II: fumC (FRAAL6152).
(10) (S)-Malate <=> Oxaloacetate. (S)-Malate + NAD+ <=> Oxaloacetate + NADH + H+ (R00342, EC 1.1.1.37). Catalysed by malate dehydrogenase: mdh (FRAAL5612).

## Pyruvate oxidation, pyruvate => acetyl-CoA (module M00307, complete in this genome)
(1) Pyruvate + Thiamin diphosphate => 2-(alpha-Hydroxyethyl)thiamine diphosphate. Pyruvate + Thiamin diphosphate <=> 2-(alpha-Hydroxyethyl)thiamine diphosphate + CO2 (R00014, EC 1.2.4.1). Catalysed by pyruvate dehydrogenase E1 component: hypothetical protein (FRAAL4521), aceE (FRAAL5051).
(2) 2-(alpha-Hydroxyethyl)thiamine diphosphate + Enzyme N6-(lipoyl)lysine <=> [Dihydrolipoyllysine-residue acetyltransferase] S-acetyldihydrolipoyllysine + Thiamin diphosphate (R03270, EC 1.2.4.1). Catalysed by pyruvate dehydrogenase E1 component: hypothetical protein, aceE.
(3) [Dihydrolipoyllysine-residue acetyltransferase] S-acetyldihydrolipoyllysine <=> Acetyl-CoA + Enzyme N6-(dihydrolipoyl)lysine. Acetyl-CoA + Enzyme N6-(dihydrolipoyl)lysine <=> CoA + [Dihydrolipoyllysine-residue acetyltransferase] S-acetyldihydrolipoyllysine (R02569, EC 2.3.1.12). Catalysed by pyruvate dehydrogenase E2 component (dihydrolipoyllysine-residue acetyltransferase): sucB (FRAAL5152).
* Alternative to steps 1-3: Pyruvate => Acetyl-CoA. Pyruvate + CoA + NAD+ <=> Acetyl-CoA + CO2 + NADH + H+ (R00209, EC 1.2.1.104). Catalysed by pyruvate dehydrogenase E1 component: hypothetical protein, aceE; dihydrolipoyl dehydrogenase: lpd, lpdA; pyruvate dehydrogenase E2 component (dihydrolipoyllysine-residue acetyltransferase): sucB. Alternatively: 2 Reduced ferredoxin + Acetyl-CoA + CO2 + 2 H+ <=> 2 Oxidized ferredoxin + Pyruvate + CoA (R01196, EC 1.2.7.1, 1.2.7.11). Catalysed by 2-oxoglutarate/2-oxoacid ferredoxin oxidoreductase subunit alpha: FRAAL1051, FRAAL6799; 2-oxoglutarate/2-oxoacid ferredoxin oxidoreductase subunit beta: FRAAL1050, FRAAL6798; pyruvate-ferredoxin/flavodoxin oxidoreductase: FRAAL3253. Alternatively: Pyruvate + CoA + Oxidized flavodoxin <=> Acetyl-CoA + CO2 + Reduced flavodoxin (R10866, EC 1.2.8.1). Catalysed by pyruvate-ferredoxin/flavodoxin oxidoreductase: FRAAL3253.
(4) Enzyme N6-(dihydrolipoyl)lysine <=> Enzyme N6-(lipoyl)lysine. Reaction R07618 (lpd, lpdA), as in step 6 of module M00009.

## Further reactions
* Oxaloacetate => Phosphoenolpyruvate. GTP + Oxaloacetate <=> GDP + Phosphoenolpyruvate + CO2 (R00431, EC 4.1.1.32). Catalysed by phosphoenolpyruvate carboxykinase (GTP): pckG (FRAAL6204).
* Oxaloacetate => Phosphoenolpyruvate. ITP + Oxaloacetate <=> IDP + Phosphoenolpyruvate + CO2 (R00726, EC 4.1.1.32). Catalysed by phosphoenolpyruvate carboxykinase (GTP): pckG.
* Pyruvate => Oxaloacetate. ATP + Pyruvate + HCO3- <=> ADP + Orthophosphate + Oxaloacetate (R00344, EC 6.4.1.1). Catalysed by pyruvate carboxylase: FRAAL0680.

## Compounds on the reference map, across all species
Pyruvate; Acetyl-CoA; 2-Oxoglutarate; Oxaloacetate; Succinate; Thiamin diphosphate; Phosphoenolpyruvate; Succinyl-CoA; Fumarate; (S)-Malate; Citrate; Isocitrate; cis-Aconitate; 2-(alpha-Hydroxyethyl)thiamine diphosphate; Oxalosuccinate; 3-Carboxy-1-hydroxypropyl-ThPP; Enzyme N6-(lipoyl)lysine; Enzyme N6-(dihydrolipoyl)lysine; [Dihydrolipoyllysine-residue succinyltransferase] S-succinyldihydrolipoyllysine; [Dihydrolipoyllysine-residue acetyltransferase] S-acetyldihydrolipoyllysine

## Modules complete in this genome
* Citrate cycle, first carbon oxidation, oxaloacetate => 2-oxoglutarate (M00010)
* Citrate cycle, second carbon oxidation, 2-oxoglutarate => oxaloacetate (M00011)
* Gluconeogenesis, oxaloacetate => fructose-6P (M00003)
* Citrate cycle (TCA cycle, Krebs cycle) (M00009)
* Pyruvate oxidation, pyruvate => acetyl-CoA (M00307)

## Related pathways
* Glycolysis / Gluconeogenesis; Ascorbate and aldarate metabolism; Fatty acid biosynthesis; Fatty acid degradation; Oxidative phosphorylation; Arginine biosynthesis; Alanine, aspartate and glutamate metabolism; Valine, leucine and isoleucine degradation; Tyrosine metabolism; D-Amino acid metabolism; Glyoxylate and dicarboxylate metabolism
